Mycolic acid biosynthesis in Streptomyces corynorhini

Class: Lipid metabolism. Proteins placed by automatic annotation (unreviewed entries).

Member: enoyl-[acyl-carrier-protein] reductase (NADH) (EC 1.3.1.9). Genes: DVH02_18935 (A0A370B4E2), DVH02_02515 (A0A370BJ72)
  a 2,3-saturated acyl-[ACP] + NAD(+) = a (2E)-enoyl-[ACP] + NADH + H(+) [RHEA:10240]
